4-hydroxyphenylacetate degradation in Burkholderia territorii

Class: Aromatic compound metabolism. Proteins placed by automatic annotation (unreviewed entries).

Other members. Genes: WT27_19960 (A0A106DBF2)
